Organism: Lachnellula hyalina. Proteins placed by automatic annotation (unreviewed entries).

Sub-pathway: D-glyceraldehyde 3-phosphate and glycerone phosphate from D-glucose
Step 1 of 4: hexokinase (EC 2.7.1.1). Genes: hxkA_1 (LHYA1_G002635, A0A8H8R3V7)
  a D-hexose + ATP = a D-hexose 6-phosphate + ADP + H(+) [RHEA:22740]
  D-fructose + ATP = D-fructose 6-phosphate + ADP + H(+) [RHEA:16125]
Step 2 of 4: glucose-6-phosphate isomerase (EC 5.3.1.9). Genes: pgiA (LHYA1_G004395, A0A8H8R1H4)
  alpha-D-glucose 6-phosphate = beta-D-fructose 6-phosphate [RHEA:11816]
Step 3 of 4: 6-phosphofructokinase (EC 2.7.1.11). Genes: pfkA (LHYA1_G001941, A0A8H8R6N0)
  beta-D-fructose 6-phosphate + ATP = beta-D-fructose 1,6-bisphosphate + ADP + H(+) [RHEA:16109]
Step 4 of 4: fructose-bisphosphate aldolase (EC 4.1.2.13). Genes: LHYA1_G004941 (A0A8H8R0G5), FBA1 (LHYA1_G003231, A0A8H8R3M8), LHYA1_G001126 (A0A8H8R7S7)
  beta-D-fructose 1,6-bisphosphate = D-glyceraldehyde 3-phosphate + dihydroxyacetone phosphate [RHEA:14729]

Sub-pathway: D-glyceraldehyde 3-phosphate from glycerone phosphate
Step 1 of 1: triose-phosphate isomerase (EC 5.3.1.1). Genes: TPI1 (LHYA1_G001758, A0A8H8R7S0)
  D-glyceraldehyde 3-phosphate = dihydroxyacetone phosphate [RHEA:18585]

Sub-pathway: pyruvate from D-glyceraldehyde 3-phosphate
Step 1 of 5: glyceraldehyde-3-phosphate dehydrogenase (phosphorylating) (EC 1.2.1.12); glyceraldehyde-3-phosphate dehydrogenase (NAD(P)(+)) (phosphorylating) (EC 1.2.1.59). Genes: GPD_1 (LHYA1_G004886, A0A8H8R6C6)
  D-glyceraldehyde 3-phosphate + phosphate + NAD(+) = (2R)-3-phospho-glyceroyl phosphate + NADH + H(+) [RHEA:10300]
Step 3 of 5: phosphoglycerate mutase (2,3-diphosphoglycerate-dependent) (EC 5.4.2.11); phosphoglycerate mutase (2,3-diphosphoglycerate-independent) (EC 5.4.2.12). Genes: ipgm-1 (LHYA1_G003551, A0A8H8U019)
  (2R)-2-phosphoglycerate = (2R)-3-phosphoglycerate [RHEA:15901]
Step 4 of 5: phosphopyruvate hydratase (EC 4.2.1.11). Genes: enoA (LHYA1_G001667, A0A8H8U0H4)
  (2R)-2-phosphoglycerate = phosphoenolpyruvate + H2O [RHEA:10164]
Step 5 of 5: pyruvate kinase (EC 2.7.1.40). Genes: ace-8 (LHYA1_G005301, A0A8H8R3R7)
  pyruvate + ATP = phosphoenolpyruvate + ADP + H(+) [RHEA:18157]

Not placed at a step:
Other members. Genes: hxkA_2 (LHYA1_G007630, A0A8H8QWY2), hxkA_0 (LHYA1_G002418, A0A8H8R6N2), glkA (LHYA1_G008816, A0A8H8TUN5)

Pathway: glycolysis (carbohydrate degradation) in Lachnellula hyalina.
